L-serine biosynthesis in Paeniglutamicibacter gangotriensis Lz1y

Class: Amino-acid biosynthesis. Proteins placed by automatic annotation (unreviewed entries).

Sub-pathway: L-serine from 3-phospho-D-glycerate
Step 1 of 3: phosphoglycerate dehydrogenase (EC 1.1.1.95); 2-oxoglutarate reductase (EC 1.1.1.399). Genes: ADIAG_01041 (M7MYB2)
  (2R)-3-phosphoglycerate + NAD(+) = 3-phosphooxypyruvate + NADH + H(+) [RHEA:12641]
  (R)-2-hydroxyglutarate + NAD(+) = 2-oxoglutarate + NADH + H(+) [RHEA:49612]
Step 2 of 3: phosphoserine transaminase (EC 2.6.1.52). Genes: serC (ADIAG_02737, M7MS94)
  O-phospho-L-serine + 2-oxoglutarate = 3-phosphooxypyruvate + L-glutamate [RHEA:14329]
  4-(phosphooxy)-L-threonine + 2-oxoglutarate = (R)-3-hydroxy-2-oxo-4-phosphooxybutanoate + L-glutamate [RHEA:16573]
Step 3 of 3: phosphoserine phosphatase (EC 3.1.3.3). Genes: serB (ADIAG_02437, M7MPX5)
  O-phospho-D-serine + H2O = D-serine + phosphate [RHEA:24873]
  O-phospho-L-serine + H2O = L-serine + phosphate [RHEA:21208]
